L-threonine degradation via oxydo-reductase pathway in Citrobacter telavivensis

Class: Amino-acid degradation. Proteins placed by automatic annotation (unreviewed entries).

Sub-pathway: glycine from L-threonine
Step 1 of 2: L-threonine 3-dehydrogenase (EC 1.1.1.103). Genes: tdh (GBB84_14550, A0A6L5EBK7)
  L-threonine + NAD(+) = (2S)-2-amino-3-oxobutanoate + NADH + H(+) [RHEA:13161]
Step 2 of 2: glycine C-acetyltransferase (EC 2.3.1.29). Genes: kbl (GBB84_14545, A0A6L5E9M5)
  glycine + acetyl-CoA = (2S)-2-amino-3-oxobutanoate + CoA [RHEA:20736]
